GDP-alpha-D-mannose biosynthesis in Pseudomonas rhizosphaerae

Class: Nucleotide-sugar biosynthesis. Proteins placed by automatic annotation (unreviewed entries).

Sub-pathway: GDP-alpha-D-mannose from alpha-D-mannose 1-phosphate (GTP route)
Step 1 of 1: mannose-1-phosphate guanylyltransferase (EC 2.7.7.13); mannose-6-phosphate isomerase (EC 5.3.1.8). Genes: cpsB (LT40_09220, A0A089YT54), LT40_07340 (A0A089YU26)
  alpha-D-mannose 1-phosphate + GTP + H(+) = GDP-alpha-D-mannose + diphosphate [RHEA:15229]
  D-mannose 6-phosphate = D-fructose 6-phosphate [RHEA:12356]
